GMP biosynthesis in Neptunomonas concharum

Class: Purine metabolism. Proteins placed by automatic annotation (unreviewed entries).

Sub-pathway: GMP from XMP (L-Gln route)
Step 1 of 1: GMP synthase (glutamine-hydrolyzing) (EC 6.3.5.2). Genes: guaA (F0U83_04015, A0A5P1R8M0)
  XMP + L-glutamine + ATP + H2O = GMP + L-glutamate + AMP + diphosphate + 2 H(+) [RHEA:11680]
